L-alanine degradation via dehydrogenase pathway in Desulfitobacterium hafniense DCB-2

Class: Amino-acid degradation. Proteins placed by automatic annotation (unreviewed entries).

Sub-pathway: NH(3) and pyruvate from L-alanine
Step 1 of 1: alanine dehydrogenase (EC 1.4.1.1). Genes: Dhaf_2068 (B8FRW7)
  L-alanine + NAD(+) + H2O = pyruvate + NH4(+) + NADH + H(+) [RHEA:18405]
